XMP biosynthesis via de novo pathway in Bizionia argentinensis JUB59

Class: Purine metabolism. Proteins placed by automatic annotation (unreviewed entries).

Sub-pathway: XMP from IMP
Step 1 of 1: IMP dehydrogenase (EC 1.1.1.205). Genes: guaB (BZARG_653, G2EAX1)
  IMP + NAD(+) + H2O = XMP + NADH + H(+) [RHEA:11708]
